DNA replication - Heyndrickxia oleronia
KEGG pathway bou03030
Organism: Heyndrickxia oleronia (Prokaryotes > Bacteria > Bacilli > Heyndrickxia)
The steps and any description are KEGG's general ones. This genome's genes are matched to them by orthology.
Class: Genetic Information Processing > Replication and repair

[Genes]
  I5818_22675: 3'-5' exonuclease [K02342; EC 2.7.7.7]
  dnaE (I5818_08210): DNA polymerase III subunit alpha [K02337; EC 2.7.7.7]
  I5818_15625: PolC-type DNA polymerase III [K03763; EC 2.7.7.7]
  dnaX (I5818_00125): DNA polymerase III subunit gamma/tau [K02343; EC 2.7.7.7]
  holB (I5818_00200): DNA polymerase III subunit delta' [K02341; EC 2.7.7.7]
  holA (I5818_09135): DNA polymerase III subunit delta [K02340; EC 2.7.7.7]
  dnaN (I5818_00010): DNA polymerase III subunit beta [K02338; EC 2.7.7.7]
  dnaN (I5818_02790): DNA polymerase III subunit beta [K02338; EC 2.7.7.7]
  I5818_19350: DNA helicase [K02314; EC 5.6.2.3]
  dnaB (I5818_25810): replicative DNA helicase [K02314; EC 5.6.2.3]
  I5818_09305: DNA primase [K02316; EC 2.7.7.101]
  ssb (I5818_24365): single-stranded DNA-binding protein [K03111]
  ssb (I5818_25850): single-stranded DNA-binding protein [K03111]
  I5818_10735: reverse transcriptase-like protein [K03469; EC 3.1.26.4]
  I5818_10740: reverse transcriptase-like protein [K03469; EC 3.1.26.4]
  I5818_15900: ribonuclease HII [K03470; EC 3.1.26.4]
  I5818_08395: ribonuclease HIII [K03471; EC 3.1.26.4]
  polA (I5818_08280): DNA polymerase I [K02335; EC 2.7.7.7]
  ligA (I5818_23720): NAD-dependent DNA ligase LigA [K01972; EC 6.5.1.2]
